Organism: Utricularia gibba
Source: MapMan bin assignment (PLAZA 5.0)

Genes assigned to this bin (1):
- unitig_748.g8462

MapMan bin: Protein modification > targeting peptide maturation > endomembrane system > gamma secretase complex > component NCT
Identifier: 18.11.1.5.2
Parent bin: Protein modification > targeting peptide maturation > endomembrane system > gamma secretase complex
